MapMan bin: RNA processing > pre-mRNA splicing > U2-type-intron-specific major spliceosome > U2 small nuclear ribonucleoprotein particle (snRNP) > splicing factor 3B complex > component SF3B2
Species: Lupinus albus
Database: MapMan bin assignment (PLAZA 5.0)
Identifier: 16.2.1.2.4.2
Parent bin: RNA processing > pre-mRNA splicing > U2-type-intron-specific major spliceosome > U2 small nuclear ribonucleoprotein particle (snRNP) > splicing factor 3B complex

Genes assigned to this bin (3):
- Lalb_Chr05g0218331
- Lalb_Chr09g0327551
- Lalb_Chr16g0383561
